Two-component system - Prevotella herbatica
KEGG pathway pher02020
Organism: Prevotella herbatica (Prokaryotes > Bacteria > Bacteroidota > Prevotella)
Projected from a reference pathway through KEGG orthologs, so not all of it need apply to this organism.
Class: Environmental Information Processing > Signal transduction

Interactions and regulation (reference wiring, genes placed by orthology)
  Key: -> activation, -| inhibition, => induced expression, =| repressed expression, --- binding, -+- dissociation, ..> indirect effect, -/- lost interaction, ... state change.
  Orthophosphate is linked to rprX (relation type not given)
  Potassium cation -> prwr041_23450 [kdpD]

Genes
  rprX (prwr041_25650): sensor protein RprX [K07636; EC 2.7.13.3]
  prwr041_08690: phosphate-binding protein [K02040]
  prwr041_24590: serine protease [K04771; EC 3.4.21.107]
  prwr041_23450: KdpD and AANH_like domain-containing protein [K07646; EC 2.7.13.3]
  kdpA (prwr041_23480): potassium-transporting ATPase potassium-binding subunit [K01546]
  kdpB (prwr041_23470): potassium-transporting ATPase ATP-binding subunit [K01547; EC 7.2.2.6]
  kdpC (prwr041_23460): potassium-transporting ATPase KdpC subunit [K01548]
  dnaA (prwr041_17070): chromosomal replication initiator protein DnaA [K02313]
  prwr041_15030: nitrogen regulatory protein P-II [K04751]
  prwr041_25710: nitrogen regulatory protein P-II [K04751]
  prwr041_09040: glutamine synthetase [K01915; EC 6.3.1.2]
  prwr041_15060: glutamine synthetase [K01915; EC 6.3.1.2]
  prwr041_10380: RNA polymerase sigma-54 factor [K03092]
  prwr041_16630: cytochrome d ubiquinol oxidase subunit I [K00425; EC 7.1.1.7]
  prwr041_16640: cytochrome D ubiquinol oxidase subunit II [K00426; EC 7.1.1.7]
  prwr041_02730: alkaline protease [K12340]
  prwr041_06080: membrane protein [K12340]
  prwr041_10420: transporter [K12340]
  prwr041_13120: protein CyaE [K12340]
  prwr041_19270: TolC family protein [K12340]
  prwr041_20060: transporter [K12340]
  prwr041_21120: transporter [K12340]
  prwr041_04980: polysaccharide export outer membrane protein [K01991]
  prwr041_05240: phosphotyrosine protein phosphatase [K25307; EC 3.1.3.48]
  prwr041_04990: hypothetical protein [K16692; EC 2.7.10.3]
  prwr041_01740: UDP-N-acetyl glucosamine 2-epimerase [K01791; EC 5.1.3.14]
  prwr041_03700: pectinesterase [K01051; EC 3.1.1.11]
  prwr041_25420: rhamnogalacturonan acetylesterase [K01051; EC 3.1.1.11]
  prwr041_03620: glycoside hydrolase family 5 protein [K01179; EC 3.2.1.4]
  egl2 (prwr041_22280): endoglucanase [K01179; EC 3.2.1.4]
  prwr041_04880: DNA-directed RNA polymerase sigma-70 factor [K23514]
